# Glycerolipid metabolism - Molossus molossus (Pallas's mastiff bat)
KEGG pathway mmf00561
Organism: Molossus molossus (Pallas's mastiff bat) (Eukaryotes > Animals > Mammals > Chiroptera)
Genes are placed on KEGG's reference pathway by orthology. The organism may not use every step.
Class: Metabolism > Lipid metabolism

Triacylglycerol biosynthesis (module M00089, complete in this genome):
Step 1: sn-Glycerol 3-phosphate => 1-Acyl-sn-glycerol 3-phosphate. sn-Glycerol 3-phosphate + Acyl-CoA <=> 1-Acyl-sn-glycerol 3-phosphate + CoA (R00851, EC 2.3.1.15). Catalysed by glycerol-3-phosphate O-acyltransferase 1/2: GPAT2 (118630588), GPAM (118632347); glycerol-3-phosphate O-acyltransferase 3/4: GPAT3 (118632925), GPAT4 (118622243).
Step 2: 1-Acyl-sn-glycerol 3-phosphate => Phosphatidate. Phosphatidate + CoA <=> 1-Acyl-sn-glycerol 3-phosphate + Acyl-CoA (R02241, EC 2.3.1.51). Catalysed by lysophosphatidate acyltransferase: AGPAT1 (118620998), AGPAT2 (118629391); lysocardiolipin and lysophospholipid acyltransferase: LCLAT1 (118630439); lysophospholipid acyltransferase 1/2: MBOAT1 (118626398), MBOAT2 (118630692); lysophosphatidic acid acyltransferase / lysophosphatidylinositol acyltransferase: AGPAT4 (118621246), AGPAT3 (118616856); lysophosphatidiate acyltransferase: AGPAT5 (118622261).
Step 3: Phosphatidate => 1,2-Diacyl-sn-glycerol. Phosphatidate + H2O <=> 1,2-Diacyl-sn-glycerol + Orthophosphate (R02239, EC 3.1.3.4). Catalysed by phospholipid phosphatase: PLPP3 (118627180), PLPP1 (118641651), PLPP2 (118616127); phosphatidate phosphatase LPIN: LPIN3 (118618448), LPIN2 (118619361), LPIN1 (118630717); diacylglycerol diphosphate phosphatase / phosphatidate phosphatase: PLPP5 (118622294), PLPP4 (118632455).
Step 4: 1,2-Diacyl-sn-glycerol => Triacylglycerol. Triacylglycerol + CoA <=> 1,2-Diacyl-sn-glycerol + Acyl-CoA (R02251, EC 2.3.1.20). Catalysed by diacylglycerol O-acyltransferase 1: DGAT1 (118643309); diacylglycerol O-acyltransferase 2: DGAT2 (118628088); 2-acylglycerol O-acyltransferase 3: MOGAT3 (118642105).

Acylglycerol degradation (module M00098, complete in this genome):
Step 1: Triacylglycerol => 1,2-Diacyl-sn-glycerol. Triacylglycerol + H2O <=> 1,2-Diacyl-sn-glycerol + Fatty acid (R02250, EC 3.1.1.3). Catalysed by bile salt-stimulated lipase: CEL (118629983); patatin-like phospholipase domain-containing protein 3: 118618081, 118623259, 118623260; pancreatic triacylglycerol lipase: 118632241; pancreatic lipase-related protein 1: PNLIPRP1 (118632257); pancreatic lipase-related protein 2: 118632290; pancreatic lipase-related protein 3: PNLIPRP3 (118632539); gastric triacylglycerol lipase: 118632721, 118632443; patatin-like phospholipase domain-containing protein 2: PNPLA2 (118643197); hepatic triacylglycerol lipase: LIPC (118617962); endothelial lipase: LIPG (118618865).
Step 2: 1,2-Diacyl-sn-glycerol => 1-Acylglycerol. 1,2-Diacyl-sn-glycerol + H2O <=> 1-Acylglycerol + Fatty acid (R02687, EC 3.1.1.3). Catalysed by bile salt-stimulated lipase: CEL; patatin-like phospholipase domain-containing protein 3: 118618081, 118623259, 118623260; pancreatic triacylglycerol lipase: 118632241; pancreatic lipase-related protein 1: PNLIPRP1; pancreatic lipase-related protein 2: 118632290; pancreatic lipase-related protein 3: PNLIPRP3; gastric triacylglycerol lipase: 118632721, 118632443; patatin-like phospholipase domain-containing protein 2: PNPLA2; hepatic triacylglycerol lipase: LIPC; endothelial lipase: LIPG.
Step 3: 1-Acylglycerol => Glycerol. 1-Acylglycerol + H2O <=> Glycerol + Fatty acid (R01351, EC 3.1.1.23). Catalysed by acylglycerol lipase: MGLL (118618833); abhydrolase domain-containing protein 16A: ABHD16A (118621379).

Further reactions:
- Glycerol => sn-Glycerol 3-phosphate. ATP + Glycerol <=> ADP + sn-Glycerol 3-phosphate (R00847, EC 2.7.1.30). Catalysed by glycerol kinase: GK (118635589), GK2 (118643559), 118616056.
- 1-Acylglycerol => 1-Acyl-sn-glycerol 3-phosphate. ATP + 1-Acylglycerol <=> ADP + 1-Acyl-sn-glycerol 3-phosphate (R02757, EC 2.7.1.94). Catalysed by acylglycerol kinase: AGK (118620239).
- 1-Acylglycerol => 1,2-Diacyl-sn-glycerol. Acyl-CoA + 1-Acylglycerol <=> CoA + 1,2-Diacyl-sn-glycerol (R03755, EC 2.3.1.22). Catalysed by 2-acylglycerol O-acyltransferase 3: MOGAT3; 2-acylglycerol O-acyltransferase 2: 118642106, MOGAT2 (118628788); 2-acylglycerol O-acyltransferase 1: MOGAT1 (118625473).
- 1,2-Diacyl-sn-glycerol => Phosphatidate. ATP + 1,2-Diacyl-sn-glycerol <=> ADP + Phosphatidate (R02240, EC 2.7.1.107). Catalysed by diacylglycerol kinase (ATP): DGKD (118625746), DGKE (118633882), DGKZ (118627494), DGKB (118619855), DGKI (118619905), DGKQ (118642389), DGKK (118636235), DGKH (118622504), DGKA (118623392), DGKG (118616881).
- Digalactosyl-diacylglycerol => 1,2-Diacyl-3-beta-D-galactosyl-sn-glycerol. Digalactosyl-diacylglycerol + H2O <=> 1,2-Diacyl-3-beta-D-galactosyl-sn-glycerol + D-Galactose (R04470, EC 3.2.1.22). Catalysed by alpha-galactosidase: GLA (118636517).
- Triacylglycerol => Fatty acid + 1,2-Diacyl-sn-glycerol. Glycerol + Fatty acid <=> Triacylglycerol (R01350, EC 3.1.1.34). Catalysed by lipoprotein lipase: LPL (118616087).
- 1-Acylglycerol => 1,2-Diacyl-sn-glycerol. 2,3-Dehydroacyl-CoA + 1-Acylglycerol <=> CoA + 1,2-Diacyl-sn-glycerol (R03756, EC 2.3.1.22). Catalysed by 2-acylglycerol O-acyltransferase 3: MOGAT3; 2-acylglycerol O-acyltransferase 2: 118642106, MOGAT2; 2-acylglycerol O-acyltransferase 1: MOGAT1.
- Glycerone => Glycerone phosphate. ATP + Glycerone <=> ADP + Glycerone phosphate (R01011, EC 2.7.1.29). Catalysed by triose/dihydroxyacetone kinase / FAD-AMP lyase (cyclizing): TKFC (118628319).
- Glycerol <=> D-Glyceraldehyde. Glycerol + NAD+ <=> D-Glyceraldehyde + NADH + H+ (R01036, EC 1.1.1.21). Catalysed by aldehyde reductase: AKR1B1 (118619900).
- D-Glyceraldehyde <=> D-Glycerate. D-Glyceraldehyde + NAD+ + H2O <=> D-Glycerate + NADH + H+ (R01752, EC 1.2.1.3). Catalysed by aldehyde dehydrogenase (NAD+): ALDH2 (118640421), ALDH3A2 (118641261), ALDH1B1 (118630203), ALDH16A1 (118638578); aldehyde dehydrogenase family 9 member A1: ALDH9A1 (118637299); aldehyde dehydrogenase family 7 member A1: ALDH7A1 (118641824).
- D-Glycerate => 2-Phospho-D-glycerate. D-Glycerate + ATP <=> 2-Phospho-D-glycerate + ADP (R08572, EC 2.7.1.165). Catalysed by glycerate 2-kinase: GLYCTK (118633283).
- Glycerol <=> D-Glyceraldehyde. Glycerol + NADP+ <=> D-Glyceraldehyde + NADPH + H+ (R01041, EC 1.1.1.2, 1.1.1.21). Catalysed by alcohol dehydrogenase (NADP+): AKR1A1 (118626342); aldehyde reductase: AKR1B1.

Modules complete in this genome:
- Acylglycerol degradation (M00098)
- Triacylglycerol biosynthesis (M00089)
